# Porphyrin metabolism - Roseobacter litoralis
KEGG pathway rli00860
Organism: Roseobacter litoralis (Prokaryotes > Bacteria > Alphaproteobacteria > Roseobacter)
Derived from the reference map by orthology, which does not show that the pathway is active here.
Class: Metabolism > Metabolism of cofactors and vitamins

[Cobalamin biosynthesis, aerobic, uroporphyrinogen III => precorrin 2 => cobyrinate a,c-diamide (module M00925, complete in this genome)]
(1) Uroporphyrinogen III => Precorrin 2. 2 S-Adenosyl-L-methionine + Uroporphyrinogen III <=> 2 S-Adenosyl-L-homocysteine + Precorrin 2 (R03194, EC 2.1.1.107). Catalysed by uroporphyrin-III C-methyltransferase / precorrin-2 dehydrogenase / sirohydrochlorin ferrochelatase: cysG1 (RLO149_c014640), cysG2 (RLO149_c039810); uroporphyrin-III C-methyltransferase: RLO149_c006270, nirE (RLO149_c031370).
(2) Precorrin 2 => Precorrin 3A. S-Adenosyl-L-methionine + Precorrin 2 <=> S-Adenosyl-L-homocysteine + Precorrin 3A + H+ (R03948, EC 2.1.1.130). Catalysed by precorrin-2/cobalt-factor-2 C20-methyltransferase: cobI (RLO149_c006200).
(3) Precorrin 3A => Precorrin 3B. Precorrin 3A + Oxygen + NADH + H+ <=> Precorrin 3B + NAD+ + H2O (R05217, EC 1.14.13.83). Catalysed by precorrin-3B synthase: cobG (RLO149_c006180).
(4) Precorrin 3B => Precorrin 4. S-Adenosyl-L-methionine + Precorrin 3B <=> S-Adenosyl-L-homocysteine + Precorrin 4 (R05180, EC 2.1.1.131). Catalysed by precorrin-3B C17-methyltransferase / cobalt-factor III methyltransferase: cobJ (RLO149_c006210).
(5) Precorrin 4 => Precorrin 5. S-Adenosyl-L-methionine + Precorrin 4 <=> S-Adenosyl-L-homocysteine + Precorrin 5 (R05181, EC 2.1.1.133). Catalysed by precorrin-4/cobalt-precorrin-4 C11-methyltransferase: cobM (RLO149_c006250).
(6) Precorrin 5 => Precorrin 6X. Precorrin 6X + Acetate + S-Adenosyl-L-homocysteine <=> Precorrin 5 + S-Adenosyl-L-methionine + H2O (R05219, EC 2.1.1.152). Catalysed by precorrin-6A synthase: cobF (RLO149_c006280).
(7) Precorrin 6X => Precorrin 6Y. Precorrin 6Y + NADP+ <=> Precorrin 6X + NADPH + H+ (R05150, EC 1.3.1.54). Catalysed by precorrin-6A/cobalt-precorrin-6A reductase: cobK (RLO149_c006220), RLO149_c024040.
(8) Precorrin 6Y => Precorrin 8X. 2 S-Adenosyl-L-methionine + Precorrin 6Y <=> 2 S-Adenosyl-L-homocysteine + Precorrin 8X + CO2 (R05149, EC 2.1.1.132). Catalysed by precorrin-6B C5,15-methyltransferase / cobalt-precorrin-6B C5,C15-methyltransferase: cobL (RLO149_c006230).
(9) Precorrin 8X <=> Hydrogenobyrinate (R05177, EC 5.4.99.61). Catalysed by precorrin-8X/cobalt-precorrin-8 methylmutase: cobH (RLO149_c006190).
(10) Hydrogenobyrinate => Hydrogenobyrinate a,c diamide. Hydrogenobyrinate + 2 L-Glutamine + 2 ATP + 2 H2O <=> Hydrogenobyrinate a,c diamide + 2 Orthophosphate + 2 L-Glutamate + 2 ADP (R05224, EC 6.3.5.9). Catalysed by cobyrinic acid a,c-diamide synthase: cobB (RLO149_c006260).
(11) Hydrogenobyrinate a,c diamide => Cob(II)yrinate a,c diamide. Hydrogenobyrinate a,c diamide + Cobalt ion + ATP + H2O <=> Cob(II)yrinate a,c diamide + Orthophosphate + ADP + H+ (R05227, EC 6.6.1.2). Catalysed by cobaltochelatase CobN: cobN (RLO149_c006170); cobaltochelatase CobS: RLO149_c025550; cobaltochelatase CobT: RLO149_c025570.

[Cobalamin biosynthesis, anaerobic, uroporphyrinogen III => sirohydrochlorin => cobyrinate a,c-diamide (module M00924, partly present)]
(1) Uroporphyrinogen III => Precorrin 2. Reaction R03194 (cysG1, cysG2, RLO149_c006270, nirE), as in step 1 of module M00925.
(2) Precorrin 2 => Sirohydrochlorin. Precorrin 2 + NAD+ <=> Sirohydrochlorin + NADH + H+ (R03947, EC 1.3.1.76). Catalysed by uroporphyrin-III C-methyltransferase / precorrin-2 dehydrogenase / sirohydrochlorin ferrochelatase: cysG1, cysG2.
(3) Sirohydrochlorin => Cobalt-sirohydrochlorin. Sirohydrochlorin + Cobalt ion <=> Cobalt-sirohydrochlorin + 2 H+ (R05807, EC 4.99.1.3). Catalysed by sirohydrochlorin cobaltochelatase: RLO149_c031290.
(4) Cobalt-sirohydrochlorin => Cobalt-factor III. Cobalt-sirohydrochlorin + S-Adenosyl-L-methionine <=> Cobalt-factor III + S-Adenosyl-L-homocysteine (R05808, EC 2.1.1.151). Catalysed by precorrin-2/cobalt-factor-2 C20-methyltransferase: cobI.
(5) Cobalt-factor III => Cobalt-precorrin 4. S-Adenosyl-L-methionine + Cobalt-factor III + Reduced acceptor <=> S-Adenosyl-L-homocysteine + Cobalt-precorrin 4 + Acceptor (R11580, EC 2.1.1.272). Catalysed by precorrin-3B C17-methyltransferase / cobalt-factor III methyltransferase: cobJ.
(6) Cobalt-precorrin 4 => Cobalt-precorrin 5A. Cobalt-precorrin 4 + S-Adenosyl-L-methionine <=> Cobalt-precorrin 5A + S-Adenosyl-L-homocysteine (R05810, EC 2.1.1.271). Catalysed by precorrin-4/cobalt-precorrin-4 C11-methyltransferase: cobM.
(7) Cobalt-precorrin 5A => Cobalt-precorrin 5B. Cobalt-precorrin 5A + H2O <=> Cobalt-precorrin 5B + Acetaldehyde (R07772, EC 3.7.1.12). Catalysed by cobalt-precorrin 5A hydrolase: cobE (RLO149_c006240).
(8) Cobalt-precorrin 5B => Cobalt-precorrin 6. Reaction R07773. No gene is listed for this step.
(9) Cobalt-precorrin 6 => Cobalt-dihydro-precorrin 6. Cobalt-precorrin 6 + NADH + H+ <=> Cobalt-dihydro-precorrin 6 + NAD+ (R05812, EC 1.3.1.106). Catalysed by precorrin-6A/cobalt-precorrin-6A reductase: cobK, RLO149_c024040.
(10) Cobalt-dihydro-precorrin 6 => Cobalt-precorrin 7. Cobalt-dihydro-precorrin 6 + S-Adenosyl-L-methionine <=> Cobalt-precorrin 7 + S-Adenosyl-L-homocysteine + CO2 (R07774, EC 2.1.1.196). Catalysed by precorrin-6B C5,15-methyltransferase / cobalt-precorrin-6B C5,C15-methyltransferase: cobL.
(11) Cobalt-precorrin 7 => Cobalt-precorrin 8. Cobalt-precorrin 7 + S-Adenosyl-L-methionine <=> Cobalt-precorrin 8 + S-Adenosyl-L-homocysteine (R07775, EC 2.1.1.289). Catalysed by precorrin-6B C5,15-methyltransferase / cobalt-precorrin-6B C5,C15-methyltransferase: cobL.
(12) Cobalt-precorrin 8 <=> Cobyrinate (R05814, EC 5.4.99.60). Catalysed by precorrin-8X/cobalt-precorrin-8 methylmutase: cobH.
(13) Cobyrinate => Cob(II)yrinate a,c diamide. Cobyrinate + 2 L-Glutamine + 2 ATP + 2 H2O <=> Cob(II)yrinate a,c diamide + 2 L-Glutamate + 2 ADP + 2 Orthophosphate (R05815, EC 6.3.5.11). Catalysed by cobyrinic acid a,c-diamide synthase: cobB.

[Heme biosynthesis, plants and bacteria, glutamate => heme (module M00121, partly present)]
(1) L-Glutamate => L-Glutamyl-tRNA(Glu). tRNA(Glu) + L-Glutamate + ATP <=> L-Glutamyl-tRNA(Glu) + Diphosphate + AMP (R05578, EC 6.1.1.17). Catalysed by glutamyl-tRNA synthetase: gltX2 (RLO149_c024380), gltX1 (RLO149_c035620).
(2) L-Glutamyl-tRNA(Glu) => (S)-4-Amino-5-oxopentanoate. Reaction R04109. No gene is listed for this step.
(3) (S)-4-Amino-5-oxopentanoate => 5-Aminolevulinate. Reaction R02272. No gene is listed for this step.
(4) 5-Aminolevulinate => Porphobilinogen. 2 5-Aminolevulinate <=> Porphobilinogen + 2 H2O (R00036, EC 4.2.1.24). Catalysed by porphobilinogen synthase: hemB (RLO149_c018060).
(5) Porphobilinogen => Hydroxymethylbilane. 4 Porphobilinogen + H2O <=> Hydroxymethylbilane + 4 Ammonia (R00084, EC 2.5.1.61). Catalysed by hydroxymethylbilane synthase: hemC (RLO149_c034980).
(6) Hydroxymethylbilane => Uroporphyrinogen III. Hydroxymethylbilane <=> Uroporphyrinogen III + H2O (R03165, EC 4.2.1.75). Catalysed by uroporphyrinogen-III synthase: RLO149_c041330.
(7) Uroporphyrinogen III => Coproporphyrinogen III. Uroporphyrinogen III <=> Coproporphyrinogen III + 4 CO2 (R03197, EC 4.1.1.37). Catalysed by uroporphyrinogen decarboxylase: hemE (RLO149_c034970).
(8) Coproporphyrinogen III => Protoporphyrinogen IX. Coproporphyrinogen III + Oxygen <=> Protoporphyrinogen IX + 2 CO2 + 2 H2O (R03220, EC 1.3.3.3). Catalysed by coproporphyrinogen III oxidase: hemF (RLO149_c035000). Alternatively: Coproporphyrinogen III + 2 S-Adenosyl-L-methionine <=> Protoporphyrinogen IX + 2 CO2 + 2 L-Methionine + 2 5'-Deoxyadenosine (R06895, EC 1.3.98.3). Catalysed by oxygen-independent coproporphyrinogen III oxidase: hemN1 (RLO149_c035150), hemN3 (RLO149_c030180).
(9) Protoporphyrinogen IX => Protoporphyrin. Protoporphyrinogen IX + 3 Acceptor <=> Protoporphyrin + 3 Reduced acceptor (R12605, EC 1.3.99.-). Catalysed by protoporphyrinogen IX oxidase: RLO149_c041660.
(10) Protoporphyrin => Heme. Protoporphyrin + Fe2+ <=> Heme + 2 H+ (R00310, EC 4.98.1.1). Catalysed by protoporphyrin/coproporphyrin ferrochelatase: hemH (RLO149_c041990).

[Cobalamin biosynthesis, cobyrinate a,c-diamide => cobalamin (module M00122, partly present)]
(1) Cob(II)yrinate a,c diamide => Adenosyl cobyrinate a,c diamide. 2 ATP + 2 Cob(II)yrinate a,c diamide + [Reduced NADPH---hemoprotein reductase] <=> 2 Triphosphate + 2 Adenosyl cobyrinate a,c diamide + [Oxidized NADPH---hemoprotein reductase] (R12184, EC 2.5.1.17). Catalysed by cob(I)alamin adenosyltransferase: RLO149_c033970; cob(I)alamin adenosyltransferase: cobO (RLO149_c013150).
(2) Adenosyl cobyrinate a,c diamide => Adenosyl cobyrinate hexaamide. Adenosyl cobyrinate a,c diamide + 4 L-Glutamine + 4 ATP + 4 H2O <=> Adenosyl cobyrinate hexaamide + 4 L-Glutamate + 4 Orthophosphate + 4 ADP (R05225, EC 6.3.5.10). Catalysed by adenosylcobyric acid synthase: cobQ (RLO149_c013140).
(3) Adenosyl cobyrinate hexaamide => Adenosyl cobinamide. ATP + Adenosyl cobyrinate hexaamide + (R)-1-Aminopropan-2-ol <=> ADP + Orthophosphate + Adenosyl cobinamide (R07302, EC 6.3.1.10). Catalysed by cobalamin biosynthesis protein CobC: cobC (RLO149_c034530); adenosylcobinamide-phosphate synthase: cobD (RLO149_c034540).
(4) Adenosyl cobinamide => Adenosyl cobinamide phosphate. Adenosyl cobinamide + ATP <=> Adenosyl cobinamide phosphate + ADP (R05221, EC 2.7.1.156). Catalysed by adenosylcobinamide kinase / adenosylcobinamide-phosphate guanylyltransferase: cobP (RLO149_c035830). Alternatively: Adenosyl cobinamide + GTP <=> Adenosyl cobinamide phosphate + GDP (R06558, EC 2.7.1.156). Catalysed by adenosylcobinamide kinase / adenosylcobinamide-phosphate guanylyltransferase: cobP.
* Alternative to steps 3-4: Adenosyl cobyrinate hexaamide => Adenosyl cobinamide phosphate. Adenosyl cobyrinate hexaamide + D-1-Aminopropan-2-ol O-phosphate + ATP <=> Adenosyl cobinamide phosphate + ADP + Orthophosphate (R06529, EC 6.3.1.10). Catalysed by cobalamin biosynthesis protein CobC: cobC; adenosylcobinamide-phosphate synthase: cobD.
(5) Adenosyl cobinamide phosphate => Adenosine-GDP-cobinamide. Adenosyl cobinamide phosphate + GTP <=> Adenosine-GDP-cobinamide + Diphosphate (R05222, EC 2.7.7.62). Catalysed by adenosylcobinamide kinase / adenosylcobinamide-phosphate guanylyltransferase: cobP.
(6) New starting compound: Dimethylbenzimidazole => N1-(5-Phospho-alpha-D-ribosyl)-5,6-dimethylbenzimidazole. Nicotinate D-ribonucleotide + Dimethylbenzimidazole <=> Nicotinate + N1-(5-Phospho-alpha-D-ribosyl)-5,6-dimethylbenzimidazole + H+ (R04148, EC 2.4.2.21). Catalysed by nicotinate-nucleotide--dimethylbenzimidazole phosphoribosyltransferase: cobT (RLO149_c028930).
(7) N1-(5-Phospho-alpha-D-ribosyl)-5,6-dimethylbenzimidazole => alpha-Ribazole. Reaction R04594. No gene is listed for this step.
(8) Adenosine-GDP-cobinamide + alpha-Ribazole => Cobamide coenzyme. Cobamide coenzyme + GMP <=> Adenosine-GDP-cobinamide + alpha-Ribazole (R05223, EC 2.7.8.26). Catalysed by adenosylcobinamide-GDP ribazoletransferase: cobS (RLO149_c028940).

[Further reactions]
* Coproporphyrin III => Fe-coproporphyrin III. Fe-coproporphyrin III + 2 H+ <=> Coproporphyrin III + Fe2+ (R11329, EC 4.99.1.9). Catalysed by protoporphyrin/coproporphyrin ferrochelatase: hemH.
* Glycine => 5-Aminolevulinate. Succinyl-CoA + Glycine <=> 5-Aminolevulinate + CoA + CO2 (R00830, EC 2.3.1.37). Catalysed by 5-aminolevulinate synthase: hemA3 (RLO149_c006660), hemA1 (RLO149_c016130), hemA (RLO149_p940830), hemA2 (RLO149_c031270).
* Sirohydrochlorin => Siroheme. Siroheme + 2 H+ <=> Fe2+ + Sirohydrochlorin (R02864, EC 4.99.1.4). Catalysed by uroporphyrin-III C-methyltransferase / precorrin-2 dehydrogenase / sirohydrochlorin ferrochelatase: cysG1, cysG2.
* Siroheme => 12,18-Didecarboxysiroheme. Siroheme <=> 12,18-Didecarboxysiroheme + 2 CO2 (R12000, EC 4.1.1.111). Catalysed by siroheme decarboxylase: nirH (RLO149_c031320), nirG (RLO149_c031330), nirD (RLO149_c031340).
* Cob(I)yrinate a,c diamide => Adenosyl cobyrinate a,c diamide. Cob(I)yrinate a,c diamide + ATP <=> Adenosyl cobyrinate a,c diamide + Triphosphate (R05220, EC 2.5.1.17). Catalysed by cob(I)alamin adenosyltransferase: RLO149_c033970; cob(I)alamin adenosyltransferase: cobO.
* Uroporphyrinogen I => Coproporphyrinogen I. Uroporphyrinogen I <=> Coproporphyrinogen I + 4 CO2 (R04972, EC 4.1.1.37). Catalysed by uroporphyrinogen decarboxylase: hemE.
* Protoporphyrin => Magnesium protoporphyrin. ATP + Protoporphyrin + Magnesium cation + H2O <=> ADP + Orthophosphate + Magnesium protoporphyrin + 2 H+ (R03877, EC 6.6.1.1). Catalysed by magnesium chelatase subunit H: bchH (RLO149_p940730); magnesium chelatase subunit D: bchD (RLO149_p940040); magnesium chelatase subunit I: bchI (RLO149_p940050).
* Magnesium protoporphyrin => Magnesium protoporphyrin monomethyl ester. S-Adenosyl-L-methionine + Magnesium protoporphyrin <=> S-Adenosyl-L-homocysteine + Magnesium protoporphyrin monomethyl ester (R04237, EC 2.1.1.11). Catalysed by magnesium-protoporphyrin O-methyltransferase: bchM (RLO149_p940750).
* Magnesium protoporphyrin monomethyl ester => 13(1)-Hydroxy-magnesium-protoporphyrin IX 13-monomethyl ester. Magnesium protoporphyrin monomethyl ester + NADPH + H+ + Oxygen <=> 13(1)-Hydroxy-magnesium-protoporphyrin IX 13-monomethyl ester + NADP+ + H2O (R06265, EC 1.14.13.81). Catalysed by magnesium-protoporphyrin IX monomethyl ester (oxidative) cyclase: acsF (RLO149_p940810).
* 13(1)-Hydroxy-magnesium-protoporphyrin IX 13-monomethyl ester => 13(1)-Oxo-magnesium-protoporphyrin IX 13-monomethyl ester. 13(1)-Hydroxy-magnesium-protoporphyrin IX 13-monomethyl ester + NADPH + H+ + Oxygen <=> 13(1)-Oxo-magnesium-protoporphyrin IX 13-monomethyl ester + NADP+ + 2 H2O (R06266, EC 1.14.13.81). Catalysed by magnesium-protoporphyrin IX monomethyl ester (oxidative) cyclase: acsF.
* 13(1)-Oxo-magnesium-protoporphyrin IX 13-monomethyl ester => Divinylprotochlorophyllide. 13(1)-Oxo-magnesium-protoporphyrin IX 13-monomethyl ester + NADPH + H+ + Oxygen <=> Divinylprotochlorophyllide + NADP+ + 2 H2O (R06267, EC 1.14.13.81). Catalysed by magnesium-protoporphyrin IX monomethyl ester (oxidative) cyclase: acsF.
* Divinylprotochlorophyllide => Protochlorophyllide. Divinylprotochlorophyllide + 2 H+ <=> Protochlorophyllide (R06271). Catalysed by divinyl protochlorophyllide a 8-vinyl-reductase: RLO149_c023420.
* Chlorophyllide => Chlorophyll a. Chlorophyllide + Phytyl diphosphate <=> Chlorophyll a + Diphosphate (R06284, EC 2.5.1.62). Catalysed by chlorophyll/bacteriochlorophyll a synthase: bchG (RLO149_p940670).
* Chlorophyllide => 3-Vinylbacteriochlorophyllide a. Chlorophyllide + 2 Reduced ferredoxin + ATP + H2O + 2 H+ <=> 3-Vinylbacteriochlorophyllide a + 2 Oxidized ferredoxin + ADP + Orthophosphate (R09053, EC 1.3.7.15). Catalysed by 3,8-divinyl chlorophyllide a/chlorophyllide a reductase subunit X: bchX (RLO149_p940160); 3,8-divinyl chlorophyllide a/chlorophyllide a reductase subunit Y: bchY (RLO149_p940170); 3,8-divinyl chlorophyllide a/chlorophyllide a reductase subunit Z: bchZ (RLO149_p940180).
* 3-Vinylbacteriochlorophyllide a => 3-Hydroxyethylbacteriochlorophyllide a. 3-Vinylbacteriochlorophyllide a + H2O <=> 3-Hydroxyethylbacteriochlorophyllide a (R09054, EC 4.2.1.165). Catalysed by 3-vinyl bacteriochlorophyllide hydratase: bchF (RLO149_p940700).
* 3-Hydroxyethylbacteriochlorophyllide a => Bacteriochlorophyllide a. 3-Hydroxyethylbacteriochlorophyllide a + NAD+ <=> Bacteriochlorophyllide a + NADH + H+ (R09055, EC 1.1.1.396). Catalysed by bacteriochlorophyllide a dehydrogenase: bchC (RLO149_p940150).
* Bacteriochlorophyllide b => Geranylgeranyl bacteriochlorophyllide b. Bacteriochlorophyllide b + Geranylgeranyl diphosphate <=> Geranylgeranyl bacteriochlorophyllide b + Diphosphate (R11517, EC 2.5.1.133). Catalysed by chlorophyll/bacteriochlorophyll a synthase: bchG.
* Geranylgeranyl bacteriochlorophyllide b => Bacteriochlorophyll b. Geranylgeranyl bacteriochlorophyllide b + 3 NADPH + 3 H+ <=> Bacteriochlorophyll b + 3 NADP+ (R11518, EC 1.3.1.111). Catalysed by geranylgeranyl diphosphate/geranylgeranyl-bacteriochlorophyllide a reductase: bchP (RLO149_p940650).
* Bacteriochlorophyllide a => Geranylgeranyl bacteriochlorophyllide a. Geranylgeranyl diphosphate + Bacteriochlorophyllide a <=> Geranylgeranyl bacteriochlorophyllide a + Diphosphate (R11514, EC 2.5.1.133). Catalysed by chlorophyll/bacteriochlorophyll a synthase: bchG.
* Geranylgeranyl bacteriochlorophyllide a => Bacteriochlorophyll a. Bacteriochlorophyll a + 3 NADP+ <=> Geranylgeranyl bacteriochlorophyllide a + 3 NADPH + 3 H+ (R11226, EC 1.3.1.111). Catalysed by geranylgeranyl diphosphate/geranylgeranyl-bacteriochlorophyllide a reductase: bchP.
* Chlorophyllide => 3-Hydroxyethylchlorophyllide a. Chlorophyllide + H2O <=> 3-Hydroxyethylchlorophyllide a (R09059, EC 4.2.1.165). Catalysed by 3-vinyl bacteriochlorophyllide hydratase: bchF.
* 3-Hydroxyethylchlorophyllide a => 3-Hydroxyethylbacteriochlorophyllide a. 3-Hydroxyethylchlorophyllide a + 2 Reduced ferredoxin + ATP + H2O + 2 H+ <=> 3-Hydroxyethylbacteriochlorophyllide a + 2 Oxidized ferredoxin + ADP + Orthophosphate (R09060, EC 1.3.7.15). Catalysed by 3,8-divinyl chlorophyllide a/chlorophyllide a reductase subunit X: bchX; 3,8-divinyl chlorophyllide a/chlorophyllide a reductase subunit Y: bchY; 3,8-divinyl chlorophyllide a/chlorophyllide a reductase subunit Z: bchZ.
* Chlorophyllide b => Chlorophyll b. Chlorophyllide b + Phytyl diphosphate <=> Chlorophyll b + Diphosphate (R09067, EC 2.5.1.62). Catalysed by chlorophyll/bacteriochlorophyll a synthase: bchG.
* Protochlorophyllide => Chlorophyllide. Chlorophyllide + Oxidized ferredoxin + 2 ADP + 2 Orthophosphate <=> Protochlorophyllide + Reduced ferredoxin + 2 ATP + 2 H2O (R06282, EC 1.3.7.7). Catalysed by light-independent protochlorophyllide reductase subunit L: bchL (RLO149_p940740); light-independent protochlorophyllide reductase subunit N: bchN (RLO149_p940710); light-independent protochlorophyllide reductase subunit B: bchB (RLO149_p940720).
* 13(1)-Oxo-magnesium-protoporphyrin IX 13-monomethyl ester => Divinylprotochlorophyllide. 13(1)-Oxo-magnesium-protoporphyrin IX 13-monomethyl ester + S-Adenosyl-L-methionine <=> Divinylprotochlorophyllide + 5'-Deoxyadenosine + L-Methionine (R06270, EC 1.21.98.3). Catalysed by anaerobic magnesium-protoporphyrin IX monomethyl ester cyclase: bchE (RLO149_c030170).
* 13(1)-Hydroxy-magnesium-protoporphyrin IX 13-monomethyl ester => 13(1)-Oxo-magnesium-protoporphyrin IX 13-monomethyl ester. 13(1)-Hydroxy-magnesium-protoporphyrin IX 13-monomethyl ester + S-Adenosyl-L-methionine <=> 13(1)-Oxo-magnesium-protoporphyrin IX 13-monomethyl ester + 5'-Deoxyadenosine + L-Methionine (R06269, EC 1.21.98.3). Catalysed by anaerobic magnesium-protoporphyrin IX monomethyl ester cyclase: bchE.
* Magnesium protoporphyrin monomethyl ester => 13(1)-Hydroxy-magnesium-protoporphyrin IX 13-monomethyl ester. Magnesium protoporphyrin monomethyl ester + S-Adenosyl-L-methionine + H2O <=> 13(1)-Hydroxy-magnesium-protoporphyrin IX 13-monomethyl ester + 5'-Deoxyadenosine + L-Methionine (R06268, EC 1.21.98.3). Catalysed by anaerobic magnesium-protoporphyrin IX monomethyl ester cyclase: bchE.
* Heme => Heme O. Heme + H2O + trans,trans-Farnesyl diphosphate <=> Heme O + Diphosphate (R07411, EC 2.5.1.141). Catalysed by heme o synthase: ctaB (RLO149_c012740).
* Heme O => Heme A. Heme O + H2O + 2 Acceptor <=> Heme A + 2 Reduced acceptor (R07412, EC 1.17.99.9). Catalysed by heme a synthase: RLO149_c018230.
* Heme => Biliverdin-IX-delta + Fe2+. Heme + 3 Reduced acceptor + 3 Oxygen <=> Biliverdin-IX-delta + CO + Fe2+ + 3 Acceptor + 3 H2O (R11816, EC 1.14.99.58). Catalysed by heme oxygenase (biliverdin-IX-beta and delta-forming): RLO149_c035310.
* Heme => Biliverdin-IX-beta + Fe2+. Heme + 3 Reduced acceptor + 3 Oxygen <=> Biliverdin-IX-beta + CO + Fe2+ + 3 Acceptor + 3 H2O (R11817, EC 1.14.99.58). Catalysed by heme oxygenase (biliverdin-IX-beta and delta-forming): RLO149_c035310.
* Dihydro-heme d1 => Heme d1. Dihydro-heme d1 + Acceptor <=> Heme d1 + Reduced acceptor (R12698). Catalysed by dihydro-heme d1 dehydrogenase: RLO149_c031300.
* Cob(I)alamin => Cobamide coenzyme. ATP + Cob(I)alamin <=> Triphosphate + Cobamide coenzyme (R01492, EC 2.5.1.17). Catalysed by cob(I)alamin adenosyltransferase: RLO149_c033970; cob(I)alamin adenosyltransferase: cobO.
* Cobinamide => Adenosyl cobinamide. ATP + Cobinamide <=> Triphosphate + Adenosyl cobinamide (R07268, EC 2.5.1.17). Catalysed by cob(I)alamin adenosyltransferase: RLO149_c033970; cob(I)alamin adenosyltransferase: cobO.

[Modules complete in this genome]
* Cobalamin biosynthesis, aerobic, uroporphyrinogen III => precorrin 2 => cobyrinate a,c-diamide (M00925)
